Homologous recombination - Enterobacteriaceae bacterium S05
KEGG pathway ebu03440
Organism: Enterobacteriaceae bacterium S05 (Prokaryotes > Bacteria > Enterobacteria > unclassified Enterobacteriaceae)
Genes are placed on KEGG's reference pathway by orthology. The organism may not use every step.
Class: Genetic Information Processing > Replication and repair

Genes:
CUC76_19680: single-stranded-DNA-specific exonuclease RecJ [K07462; EC 3.1.-.-]
CUC76_13855: single-stranded DNA-binding protein SSB1 [K03111]
CUC76_15620: DNA replication and repair protein RecF [K03629]
CUC76_21940: DNA repair protein RecO [K03584]
CUC76_09300: recombination protein RecR [K06187]
recA (CUC76_21140): DNA recombination/repair protein RecA [K03553]
CUC76_15300: DNA polymerase I [K02335; EC 2.7.7.7]
CUC76_24620: Holliday junction branch migration protein RuvA [K03550]
CUC76_24625: Holliday junction branch migration DNA helicase RuvB [K03551; EC 5.6.2.4]
CUC76_24615: crossover junction endodeoxyribonuclease RuvC [K01159; EC 3.1.21.10]
CUC76_16140: ATP-dependent DNA helicase RecG [K03655; EC 5.6.2.4]
CUC76_20165: exodeoxyribonuclease V subunit beta [K03582; EC 3.1.11.5]
recC (CUC76_20155): exodeoxyribonuclease V subunit gamma [K03583; EC 3.1.11.5]
recD (CUC76_20170): exodeoxyribonuclease V subunit alpha [K03581; EC 3.1.11.5]
CUC76_10625: DNA polymerase III subunit alpha [K02337; EC 2.7.7.7]
CUC76_15615: DNA polymerase III subunit beta [K02338; EC 2.7.7.7]
CUC76_09310: DNA polymerase III subunit gamma/tau [K02343; EC 2.7.7.7]
CUC76_08025: DNA polymerase III subunit delta [K02340; EC 2.7.7.7]
holB (CUC76_05745): DNA polymerase III subunit delta' [K02341; EC 2.7.7.7]
CUC76_10455: DNA polymerase III subunit epsilon [K02342; EC 2.7.7.7]
CUC76_24735: DNA polymerase III subunit theta [K02345; EC 2.7.7.7]
CUC76_12740: DNA polymerase III subunit chi [K02339; EC 2.7.7.7]
CUC76_11840: DNA polymerase III subunit psi [K02344; EC 2.7.7.7]
CUC76_14965: primosomal protein N' [K04066; EC 5.6.2.4]
CUC76_13075: primosomal replication protein N [K02686]
CUC76_09325: primosomal replication protein N'' [K04067]
CUC76_11920: primosomal protein DnaT [K02317]
